Pathway: Valine, leucine and isoleucine biosynthesis - Bifidobacterium animalis subsp. lactis Bl-04
KEGG pathway blc00290
Organism: Bifidobacterium animalis subsp. lactis Bl-04 (Prokaryotes > Bacteria > Actinomycetota > Bifidobacterium)
Derived from the reference map by orthology, which does not show that the pathway is active here.
Class: Metabolism > Amino acid metabolism

[Valine/isoleucine biosynthesis, pyruvate => valine / 2-oxobutanoate => isoleucine (module M00019, complete in this genome)]
1. Pyruvate => (S)-2-Acetolactate. (S)-2-Acetolactate + CO2 <=> 2 Pyruvate (R00226, EC 2.2.1.6). Catalysed by acetolactate synthase I/II/III large subunit: Balac_0276; acetolactate synthase I/III small subunit: ilvH (Balac_0275).
2. (S)-2-Acetolactate <=> 3-Hydroxy-3-methyl-2-oxobutanoic acid (R05071, EC 1.1.1.86). Catalysed by ketol-acid reductoisomerase: Balac_0148.
3. 3-Hydroxy-3-methyl-2-oxobutanoic acid <=> (R)-2,3-Dihydroxy-3-methylbutanoate. (R)-2,3-Dihydroxy-3-methylbutanoate + NADP+ <=> 3-Hydroxy-3-methyl-2-oxobutanoic acid + NADPH + H+ (R04440, EC 1.1.1.86). Catalysed by ketol-acid reductoisomerase: Balac_0148.
Alternative to steps 2-3: (S)-2-Acetolactate => (R)-2,3-Dihydroxy-3-methylbutanoate. (R)-2,3-Dihydroxy-3-methylbutanoate + NADP+ <=> (S)-2-Acetolactate + NADPH + H+ (R04439, EC 1.1.1.86). Catalysed by ketol-acid reductoisomerase: Balac_0148.
4. (R)-2,3-Dihydroxy-3-methylbutanoate => 3-Methyl-2-oxobutanoic acid. (R)-2,3-Dihydroxy-3-methylbutanoate <=> 3-Methyl-2-oxobutanoic acid + H2O (R04441, EC 4.2.1.9). Catalysed by dihydroxy-acid dehydratase: Balac_0629.
5. 3-Methyl-2-oxobutanoic acid => L-Valine. L-Valine + 2-Oxoglutarate <=> 3-Methyl-2-oxobutanoic acid + L-Glutamate (R01214, EC 2.6.1.42). Catalysed by branched-chain amino acid aminotransferase: Balac_0897.
6. New starting compound: 2-Oxobutanoate => (S)-2-Aceto-2-hydroxybutanoate. Pyruvate + 2-Oxobutanoate <=> (S)-2-Aceto-2-hydroxybutanoate + CO2 (R08648, EC 2.2.1.6). Catalysed by acetolactate synthase I/II/III large subunit: Balac_0276; acetolactate synthase I/III small subunit: ilvH.
7. (S)-2-Aceto-2-hydroxybutanoate <=> (R)-3-Hydroxy-3-methyl-2-oxopentanoate (R05069, EC 1.1.1.86). Catalysed by ketol-acid reductoisomerase: Balac_0148.
8. (R)-3-Hydroxy-3-methyl-2-oxopentanoate <=> (R)-2,3-Dihydroxy-3-methylpentanoate. (R)-2,3-Dihydroxy-3-methylpentanoate + NADP+ <=> (R)-3-Hydroxy-3-methyl-2-oxopentanoate + NADPH + H+ (R05068, EC 1.1.1.86). Catalysed by ketol-acid reductoisomerase: Balac_0148.
9. (R)-2,3-Dihydroxy-3-methylpentanoate => (S)-3-Methyl-2-oxopentanoic acid. (R)-2,3-Dihydroxy-3-methylpentanoate <=> (S)-3-Methyl-2-oxopentanoic acid + H2O (R05070, EC 4.2.1.9). Catalysed by dihydroxy-acid dehydratase: Balac_0629.
10. (S)-3-Methyl-2-oxopentanoic acid => L-Isoleucine. L-Isoleucine + 2-Oxoglutarate <=> (S)-3-Methyl-2-oxopentanoic acid + L-Glutamate (R02199, EC 2.6.1.42). Catalysed by branched-chain amino acid aminotransferase: Balac_0897.

[Leucine biosynthesis, 2-oxoisovalerate => 2-oxoisocaproate (module M00432, complete in this genome)]
1. 3-Methyl-2-oxobutanoic acid + Acetyl-CoA => alpha-Isopropylmalate. alpha-Isopropylmalate + CoA <=> Acetyl-CoA + 3-Methyl-2-oxobutanoic acid + H2O (R01213, EC 2.3.3.13). Catalysed by 2-isopropylmalate synthase: Balac_0217.
2. alpha-Isopropylmalate <=> (2R,3S)-3-Isopropylmalate. alpha-Isopropylmalate <=> 2-Isopropylmaleate + H2O (R03968, EC 4.2.1.33). Catalysed by 3-isopropylmalate/(R)-2-methylmalate dehydratase large subunit: Balac_0241; 3-isopropylmalate/(R)-2-methylmalate dehydratase small subunit: Balac_0242. Then: (2R,3S)-3-Isopropylmalate <=> 2-Isopropylmaleate + H2O (R04001, EC 4.2.1.33). Catalysed by 3-isopropylmalate/(R)-2-methylmalate dehydratase large subunit: Balac_0241; 3-isopropylmalate/(R)-2-methylmalate dehydratase small subunit: Balac_0242.
3. (2R,3S)-3-Isopropylmalate => 4-Methyl-2-oxopentanoate. (2R,3S)-3-Isopropylmalate + NAD+ <=> (2S)-2-Isopropyl-3-oxosuccinate + NADH + H+ (R04426, EC 1.1.1.85). Catalysed by 3-isopropylmalate dehydrogenase: Balac_1362. Then: 4-Methyl-2-oxopentanoate + CO2 <=> (2S)-2-Isopropyl-3-oxosuccinate (R01652). Non-enzymatic.

[Isoleucine biosynthesis, pyruvate => 2-oxobutanoate (module M00535, partly present)]
1. Pyruvate => (R)-2-Methylmalate. Reaction R07399. No gene is listed for this step.
2. (R)-2-Methylmalate => 2-Methylmaleate. (R)-2-Methylmalate <=> 2-Methylmaleate + H2O (R03896, EC 4.2.1.35). Catalysed by 3-isopropylmalate/(R)-2-methylmalate dehydratase large subunit: Balac_0241; 3-isopropylmalate/(R)-2-methylmalate dehydratase small subunit: Balac_0242.
3. 2-Methylmaleate => D-erythro-3-Methylmalate. 2-Methylmaleate + H2O <=> D-erythro-3-Methylmalate (R03898, EC 4.2.1.35). Catalysed by 3-isopropylmalate/(R)-2-methylmalate dehydratase large subunit: Balac_0241; 3-isopropylmalate/(R)-2-methylmalate dehydratase small subunit: Balac_0242.
4. D-erythro-3-Methylmalate => 2-Oxobutanoate. 2-Oxobutanoate + CO2 + NADH + H+ <=> D-erythro-3-Methylmalate + NAD+ (R00994, EC 1.1.1.85). Catalysed by 3-isopropylmalate dehydrogenase: Balac_1362.

[Further reactions]
L-Threonine => 2-Oxobutanoate. L-Threonine <=> 2-Oxobutanoate + Ammonia (R00996, EC 4.3.1.19). Catalysed by threonine dehydratase: Balac_1592.
3-Methyl-2-oxobutanoic acid <=> L-Valine. L-Valine + Pyruvate <=> 3-Methyl-2-oxobutanoic acid + L-Alanine (R01215, EC 2.6.1.66). Catalysed by alanine-synthesizing transaminase: Balac_0847, Balac_0691.
L-Leucine <=> 4-Methyl-2-oxopentanoate. L-Leucine + 2-Oxoglutarate <=> 4-Methyl-2-oxopentanoate + L-Glutamate (R01090, EC 2.6.1.42). Catalysed by branched-chain amino acid aminotransferase: Balac_0897.

[Modules complete in this genome]
Valine/isoleucine biosynthesis, pyruvate => valine / 2-oxobutanoate => isoleucine (M00019)
Isoleucine biosynthesis, threonine => 2-oxobutanoate => isoleucine (M00570)
Leucine biosynthesis, 2-oxoisovalerate => 2-oxoisocaproate (M00432)
